Nucleotide excision repair - Megasphaera elsdenii
KEGG pathway med03420
Organism: Megasphaera elsdenii (Prokaryotes > Bacteria > other Bacillota > Megasphaera)
Derived from the reference map by orthology, which does not show that the pathway is active here.
Class: Genetic Information Processing > Replication and repair

Nucleotide excision repair (NER) is a mechanism to recognize and repair bulky DNA damage caused by compounds, environmental carcinogens, and exposure to UV-light. In humans hereditary defects in the NER pathway are linked to at least three diseases: xeroderma pigmentosum (XP), Cockayne syndrome (CS), and trichothiodystrophy (TTD). The repair of damaged DNA involves at least 30 polypeptides within two different sub-pathways of NER known as transcription-coupled repair (TCR-NER) and global genome repair (GGR-NER). TCR refers to the expedited repair of lesions located in the actively transcribed strand of genes by RNA polymerase II (RNAP II). In GGR-NER the first step of damage recognition involves XPC-hHR23B complex together with XPE complex (in prokaryotes, uvrAB complex). The following steps of GGR-NER and TCR-NER are similar.

## Genes
MELS_1821: transcription-repair coupling factor [K03723; EC 5.6.2.4]
MELS_2145: excinuclease ABC subunit [K03701]
MELS_2146: UvrABC system protein [K03702]
MELS_2144: UvrABC system protein [K03703]
